Trehalose biosynthesis in Halomarina oriensis

Class: Glycan biosynthesis. Proteins placed by automatic annotation (unreviewed entries).

Member: trehalose-phosphatase (EC 3.1.3.12). Genes: otsB (GQS65_10510, A0A6B0GMP2)
  alpha,alpha-trehalose 6-phosphate + H2O = alpha,alpha-trehalose + phosphate [RHEA:23420]
